Riboflavin biosynthesis in Shimia isoporae

Class: Cofactor biosynthesis. Proteins placed by automatic annotation (unreviewed entries).

Sub-pathway: 2-hydroxy-3-oxobutyl phosphate from D-ribulose 5-phosphate
Step 1 of 1: 3,4-dihydroxy-2-butanone-4-phosphate synthase (EC 4.1.99.12). Genes: ribB (BXY66_1978, A0A4R1NPX5)
  D-ribulose 5-phosphate = (2S)-2-hydroxy-3-oxobutyl phosphate + formate + H(+) [RHEA:18457]

Sub-pathway: 5-amino-6-(D-ribitylamino)uracil from GTP
Step 1 of 4: GTP cyclohydrolase II (EC 3.5.4.25). Genes: ribA (BXY66_3314, A0A4R1N798)
  GTP + 4 H2O = 2,5-diamino-6-hydroxy-4-(5-phosphoribosylamino)-pyrimidine + formate + 2 phosphate + 3 H(+) [RHEA:23704]
Step 2 of 4: diaminohydroxyphosphoribosylaminopyrimidine deaminase (EC 3.5.4.26); 5-amino-6-(5-phosphoribosylamino)uracil reductase (EC 1.1.1.193). Genes: BXY66_1983 (A0A4R1NN74)
  2,5-diamino-6-hydroxy-4-(5-phosphoribosylamino)-pyrimidine + H2O + H(+) = 5-amino-6-(5-phospho-D-ribosylamino)uracil + NH4(+) [RHEA:21868]
  5-amino-6-(5-phospho-D-ribitylamino)uracil + NADP(+) = 5-amino-6-(5-phospho-D-ribosylamino)uracil + NADPH + H(+) [RHEA:17845]

Sub-pathway: riboflavin from 2-hydroxy-3-oxobutyl phosphate and 5-amino-6-(D-ribitylamino)uracil
Step 1 of 2: 6,7-dimethyl-8-ribityllumazine synthase (EC 2.5.1.78). Genes: ribH (BXY66_2974, A0A4R1N3P2), ribH (BXY66_1977, A0A4V2Q492)
  (2S)-2-hydroxy-3-oxobutyl phosphate + 5-amino-6-(D-ribitylamino)uracil = 6,7-dimethyl-8-(1-D-ribityl)lumazine + phosphate + 2 H2O + H(+) [RHEA:26152]
